Pyruvate metabolism - Anoxybacillus dikiliensis
KEGG pathway anox00620
Organism: Anoxybacillus dikiliensis (Prokaryotes > Bacteria > Bacilli > Anoxybacillus)
Projected from a reference pathway through KEGG orthologs, so not all of it need apply to this organism.
Only part of this genome's gene assignments is listed here.
Class: Metabolism > Carbohydrate metabolism

Reactions:
Enzyme N6-(dihydrolipoyl)lysine <=> Enzyme N6-(lipoyl)lysine. Enzyme N6-(dihydrolipoyl)lysine + NAD+ <=> Enzyme N6-(lipoyl)lysine + NADH + H+ (R07618, EC 1.8.1.4). Catalysed by dihydrolipoyl dehydrogenase: lpdA (ACPF7I_04755), lpdA (ACPF7I_09430).
Acetyl-CoA <=> Acetyl phosphate. Acetyl-CoA + Orthophosphate <=> CoA + Acetyl phosphate (R00230, EC 2.3.1.8). Catalysed by phosphate acetyltransferase: pta (ACPF7I_14065).
Phosphoenolpyruvate => Pyruvate. ATP + Pyruvate <=> ADP + Phosphoenolpyruvate (R00200, EC 2.7.1.40). Catalysed by pyruvate kinase: pyk (ACPF7I_11445).
Acetyl-CoA + Formate <=> Pyruvate. Acetyl-CoA + Formate <=> CoA + Pyruvate (R00212, EC 2.3.1.54). Catalysed by formate C-acetyltransferase: pflB (ACPF7I_14225).
Acetate <=> Acetyl adenylate. ATP + Acetate <=> Diphosphate + Acetyl adenylate (R00316, EC 6.2.1.1). Catalysed by acetyl-CoA synthetase: mbcS (ACPF7I_11610), acsA (ACPF7I_11670).
Acetyl adenylate <=> Acetyl-CoA. Acetyl adenylate + CoA <=> AMP + Acetyl-CoA (R00236, EC 6.2.1.1). Catalysed by acetyl-CoA synthetase: mbcS, acsA.
Pyruvate => Oxaloacetate. ATP + Pyruvate + HCO3- <=> ADP + Orthophosphate + Oxaloacetate (R00344, EC 6.4.1.1). Catalysed by pyruvate carboxylase: pyc (ACPF7I_04860).
Acetyl-CoA => Malonyl-CoA. ATP + Acetyl-CoA + HCO3- <=> ADP + Orthophosphate + Malonyl-CoA (R00742, EC 6.4.1.2). Catalysed by acetyl-CoA carboxylase, biotin carboxylase subunit: accC (ACPF7I_09530).
Phosphoenolpyruvate => Pyruvate. Nucleoside triphosphate + Pyruvate <=> NDP + Phosphoenolpyruvate (R02320, EC 2.7.1.40). Catalysed by pyruvate kinase: pyk.
Acetaldehyde <=> Acetyl-CoA. Acetaldehyde + CoA + NAD+ <=> Acetyl-CoA + NADH + H+ (R00228, EC 1.2.1.10). Catalysed by acetaldehyde dehydrogenase / alcohol dehydrogenase: adhE (ACPF7I_14320).
Acetaldehyde <=> Acetate. Acetaldehyde + NADP+ + H2O <=> Acetate + NADPH + H+ (R00711, EC 1.2.1.-). Catalysed by aldehyde dehydrogenase: adh (ACPF7I_06135).
Ethanol <=> Acetaldehyde. Ethanol + NAD+ <=> Acetaldehyde + NADH + H+ (R00754, EC 1.1.1.1). Catalysed by acetaldehyde dehydrogenase / alcohol dehydrogenase: adhE.

Modules complete in this genome:
Phosphate acetyltransferase-acetate kinase pathway, acetyl-CoA => acetate (M00579)
